Peptidoglycan biosynthesis in Marinobacter fuscus

Class: Cell wall biogenesis. Proteins placed by automatic annotation (unreviewed entries).

Member: D-alanine--D-alanine ligase (EC 6.3.2.4). Genes: ddl (C7H09_06045, A0A2T1KL48)
  2 D-alanine + ATP = D-alanyl-D-alanine + ADP + phosphate + H(+) [RHEA:11224]
Member: UDP-N-acetylmuramate dehydrogenase (EC 1.3.1.98). Genes: murB (C7H09_18100, A0A2T1K4D3)
  UDP-N-acetyl-alpha-D-muramate + NADP(+) = UDP-N-acetyl-3-O-(1-carboxyvinyl)-alpha-D-glucosamine + NADPH + H(+) [RHEA:12248]
Member: glutamate racemase (EC 5.1.1.3). Genes: murI (C7H09_07000, A0A2T1KKM6)
  L-glutamate = D-glutamate [RHEA:12813]
Member: UDP-N-acetylmuramoyl-L-alanine--D-glutamate ligase (EC 6.3.2.9). Genes: murD (C7H09_06025, A0A2T1KKE9)
  UDP-N-acetyl-alpha-D-muramoyl-L-alanine + D-glutamate + ATP = UDP-N-acetyl-alpha-D-muramoyl-L-alanyl-D-glutamate + ADP + phosphate + H(+) [RHEA:16429]
Member: UDP-N-acetylglucosamine 1-carboxyvinyltransferase (EC 2.5.1.7). Genes: murA (C7H09_11455, A0A2T1K725)
  phosphoenolpyruvate + UDP-N-acetyl-alpha-D-glucosamine = UDP-N-acetyl-3-O-(1-carboxyvinyl)-alpha-D-glucosamine + phosphate [RHEA:18681]
Member: UDP-N-acetylmuramate--L-alanine ligase (EC 6.3.2.8). Genes: murC (C7H09_06040, A0A2T1KLB4)
  UDP-N-acetyl-alpha-D-muramate + L-alanine + ATP = UDP-N-acetyl-alpha-D-muramoyl-L-alanine + ADP + phosphate + H(+) [RHEA:23372]
Member: UDP-N-acetylmuramoyl-L-alanyl-D-glutamate--2,6-diaminopimelate ligase (EC 6.3.2.13). Genes: murE (C7H09_06010, A0A2T1KJZ6)
  UDP-N-acetyl-alpha-D-muramoyl-L-alanyl-D-glutamate + meso-2,6-diaminopimelate + ATP = UDP-N-acetyl-alpha-D-muramoyl-L-alanyl-gamma-D-glutamyl-meso-2,6-diaminopimelate + ADP + phosphate + H(+) [RHEA:23676]
Member: peptidoglycan glycosyltransferase (EC 2.4.99.28). Genes: C7H09_12730 (A0A2T1K6Y8), ftsW (C7H09_06030, A0A2T1KK25), mrdB (C7H09_06230, A0A2T1KK75), mrcB (C7H09_04015, A0A2T1KQM0)
  [GlcNAc-(1->4)-Mur2Ac(oyl-L-Ala-gamma-D-Glu-L-Lys-D-Ala-D-Ala)](n)-di-trans,octa-cis-undecaprenyl diphosphate + beta-D-GlcNAc-(1->4)-Mur2Ac(oyl-L-Ala-gamma-D-Glu-L-Lys-D-Ala-D-Ala)-di-trans,octa-cis-undecaprenyl diphosphate = [GlcNAc-(1->4)-Mur2Ac(oyl-L-Ala-gamma-D-Glu-L-Lys-D-Ala-D-Ala)](n+1)-di-trans,octa-cis-undecaprenyl diphosphate + di-trans,octa-cis-undecaprenyl diphosphate + H(+) [RHEA:23708]
Member: UDP-N-acetylmuramoyl-tripeptide--D-alanyl-D-alanine ligase (EC 6.3.2.10). Genes: murF (C7H09_06015, A0A2T1KKE5)
  D-alanyl-D-alanine + UDP-N-acetyl-alpha-D-muramoyl-L-alanyl-gamma-D-glutamyl-meso-2,6-diaminopimelate + ATP = UDP-N-acetyl-alpha-D-muramoyl-L-alanyl-gamma-D-glutamyl-meso-2,6-diaminopimeloyl-D-alanyl-D-alanine + ADP + phosphate + H(+) [RHEA:28374]
Member: phospho-N-acetylmuramoyl-pentapeptide-transferase (EC 2.7.8.13). Genes: mraY (C7H09_06020, A0A2T1KK33)
  UDP-N-acetyl-alpha-D-muramoyl-L-alanyl-gamma-D-glutamyl-meso-2,6-diaminopimeloyl-D-alanyl-D-alanine + di-trans,octa-cis-undecaprenyl phosphate = di-trans,octa-cis-undecaprenyl diphospho-N-acetyl-alpha-D-muramoyl-L-alanyl-D-glutamyl-meso-2,6-diaminopimeloyl-D-alanyl-D-alanine + UMP [RHEA:28386]
Member: undecaprenyldiphospho-muramoylpentapeptide beta-N-acetylglucosaminyltransferase (EC 2.4.1.227). Genes: murG (C7H09_06035, A0A2T1KLI5)
  di-trans,octa-cis-undecaprenyl diphospho-N-acetyl-alpha-D-muramoyl-L-alanyl-D-glutamyl-meso-2,6-diaminopimeloyl-D-alanyl-D-alanine + UDP-N-acetyl-alpha-D-glucosamine = di-trans,octa-cis-undecaprenyl diphospho-[N-acetyl-alpha-D-glucosaminyl-(1->4)]-N-acetyl-alpha-D-muramoyl-L-alanyl-D-glutamyl-meso-2,6-diaminopimeloyl-D-alanyl-D-alanine + UDP + H(+) [RHEA:31227]
Other members. Genes: mviN (C7H09_12900, A0A2T1K739), C7H09_10895 (A0A2T1K7U1), ftsI (C7H09_06005, A0A2T1KK08), mrdA (C7H09_06225, A0A2T1KKJ0), C7H09_06240 (A0A2T1KKJ2), C7H09_02275 (A0A2T1KTM5), C7H09_02295 (A0A2T1KV89)
